# Coenzyme metabolism > iron-sulfur cluster assembly machinery > plastidial SUF system > assembly phase > SUF-BCD scaffold complex > component SUF-C

Organism: Manihot esculenta
Source: MapMan bin assignment (MapMan store resource 540)

Genes assigned to this bin (1):
- LOC110619410 (ABC transporter I family member 6, chloroplastic)

Identifier: 7.11.1.1.1.2
Parent bin: Coenzyme metabolism > iron-sulfur cluster assembly machinery > plastidial SUF system > assembly phase > SUF-BCD scaffold complex
